One subsystem of EMBL GEMs Pseudodonghicola xiamenensis DSM 18339, a genome-scale metabolic model of Pseudodonghicola xiamenensis DSM 18339: 4 reactions and 4 genes.
The model file names no subsystems; reactions are grouped by the subsystem or pathway that their identifiers have in BiGG, VMH, KEGG or MetaCyc, so a group may be only a fragment of its pathway.

reaction | equation | compartment | EC | gene rule | PMID
Adenosine 5'-phosphosulfate reductase; | Adenosine 5'-phosphosulfate + Reduced thioredoxin → AMP + 2 H+ + Sulfite + Oxidized thioredoxin | cytosol | 1.8.4.10 | WP_028093028.1 | -
Sulfite reductase (NADPH2) | 5 H+ + 3 NADPH + Sulfite → 3 H2O + Hydrogen sulfide + 3 NADP+ | cytosol | 1.8.1.2 | WP_028092674.1 and WP_028093029.1 | -
FMNH2 dependent monooxygenase | Reduced FMN + O2 + Taurine → Aminoacetaldehyde + FMN + H+ + H2O + Sulfite | cytosol | - | - | -
Aminoacetaldehyde oxidation | Aminoacetaldehyde + H2O + NAD+ → Glycine + 2 H+ + NADH | cytosol | - | WP_028094746.1 | -

Genes: WP_028094746.1, WP_028093028.1, WP_028092674.1, WP_028093029.1

Subsystem: Sulfur metabolism